Organism: Paracoccus limosus. Proteins placed by automatic annotation (unreviewed entries).

Other members. Genes: lspA (GL279_02840, A0A844GYH0)

Pathway: lipoprotein biosynthesis (signal peptide cleavage) (protein modification) in Paracoccus limosus.
